Amino sugar and nucleotide sugar metabolism in Candidatus Uzinura diaspidicola str. ASNER
Subsystem of Path2Models BMID000000142742, a genome-scale metabolic model of Candidatus Uzinura diaspidicola str. ASNER. It holds 1 reaction and 1 gene.
The model assigns no subsystems; reactions are grouped by the KEGG pathway of their KEGG reaction, so a group may be only a fragment of its pathway. Arrows are two-way because the pipeline did not curate directions.

1. ATP:D-fructose 6-phosphotransferase (MNXR35952_i), EC 2.7.1.1, 2.7.1.4
   H(+) + ADP + beta-D-fructofuranose 6-phosphate(2-) ⇌ beta-D-fructofuranose + ATP  (intracellular)
   Genes: ASNER_258